Organism: Kangiella koreensis DSM 16069, genome GCF_000024085.1 (Gammaproteobacteria); 9 of 12 orthologous groups of one pathway present.

- AtpA, FoF1-type ATP synthase, alpha subunit (COG0056; EC 7.1.2.2): KKOR_RS13200 (WP_015781643.1, 515 aa)
- AtpD, FoF1-type ATP synthase, beta subunit (COG0055; EC 7.1.2.2): KKOR_RS13190 (WP_015781641.1, 458 aa)
- AtpG, FoF1-type ATP synthase, gamma subunit (COG0224; EC 7.1.2.2): KKOR_RS13195 (WP_015781642.1, 286 aa)
- AtpH, FoF1-type ATP synthase, delta subunit (COG0712; EC 7.1.2.2): KKOR_RS13205 (WP_015781644.1, 178 aa)
- AtpC, FoF1-type ATP synthase, epsilon subunit (COG0355; EC 7.1.2.2): KKOR_RS13185 (WP_015781640.1, 141 aa)
- AtpB, FoF1-type ATP synthase, membrane subunit a (COG0356; EC 7.1.2.2): KKOR_RS13220 (WP_015781647.1, 282 aa)
- AtpF, FoF1-type ATP synthase, membrane subunit b or b' (COG0711; EC 7.1.2.2): KKOR_RS13210 (WP_015781645.1, 156 aa)
- AtpE, FoF1-type ATP synthase, membrane subunit c/Archaeal/vacuolar-type H+-ATPase, subunit K (COG0636; EC 7.1.2.2): KKOR_RS13215 (WP_015781646.1, 88 aa)
- AtpI, FoF1-type ATP synthase accessory protein AtpI (COG3312; EC 7.1.2.2): KKOR_RS13225 (WP_015781648.1, 126 aa)
Not found in this genome: AtpZ (COG5336), Atp1 (COG5756), AtpR (COG5757)

Pathway or system: FoF1-type ATP synthase.
